Organism: Cylindrospermum stagnale PCC 7417. Proteins placed by automatic annotation (unreviewed entries).

Member: apolipoprotein N-acyltransferase (EC 2.3.1.269). Genes: lnt (Cylst_0971, K9WSD1)
  N-terminal S-1,2-diacyl-sn-glyceryl-L-cysteinyl-[lipoprotein] + a glycerophospholipid = N-acyl-S-1,2-diacyl-sn-glyceryl-L-cysteinyl-[lipoprotein] + a 2-acyl-sn-glycero-3-phospholipid + H(+) [RHEA:48228]

Pathway: lipoprotein biosynthesis (N-acyl transfer) (protein modification) in Cylindrospermum stagnale PCC 7417.
